# UGDH
Organism: Homo sapiens

Predicted complexes listed under this subunit:
1. UGDH, SRR [hu.MAP3]
2. TGOLN2, UGDH, ABHD14B [hu.MAP3]